Malonyl-CoA biosynthesis in Pavo cristatus

Class: Lipid metabolism. Proteins placed by automatic annotation (unreviewed entries).

Other members. Genes: ENSPSTG00000003112.1 (A0A8C9F5B1)
